MASTL Facilitates Mitotic Progression

Organism: Rattus norvegicus
Source: Reactome R-RNO-2465910; GO: regulation of mitotic cell cycle (GO:0007346)

Inferred computationally, by protein orthology, from the curated human pathway; names of forms and residue numbers follow that pathway's proteins.

Evidence (PubMed): 21164013, 21164014, 20538976, 16600872, 22354989, 21444715

Part of: Mitotic Prophase

Steps:

Step 1: MASTL (GWL) phosphorylates ARPP19
Reaction: ATP + ARPP19 → phospho-Arpp19 + ADP
Compartment: nucleoplasm
Catalyst: phospho-Mastl, protein serine/threonine kinase activity (EC 2.7.11.-)
Where:
  phospho-Arpp19: with O-phospho-L-serine at 62
  phospho-Mastl: with O-phospho-L-threonine at 194, O-phospho-L-threonine at 207, O-phospho-L-threonine at 741
Evidence (PubMed): 21164014, 21164013

Genes (2): Arpp19, Mastl